One subsystem of Path2Models BMID000000141000, a genome-scale metabolic model of Ostreococcus lucimarinus (strain CCE9901): 1 reaction and 2 genes.
The model assigns no subsystems; reactions are grouped by the KEGG pathway of their KEGG reaction, so a group may be only a fragment of its pathway. Arrows are two-way because the pipeline did not curate directions.

- H2O + dTDP-4-dehydro-6-deoxy-alpha-D-glucose ⇌ dTDP-alpha-D-glucose in the intracellular. dTDPglucose 4,6-hydro-lyase (EC 4.2.1.46), encoded by OSTLU_28493 or OSTLU_33729.

Genes: OSTLU_28493, OSTLU_33729

Subsystem: Polyketide sugar unit biosynthesis